# Mismatch repair - Candidatus Blochmanniella camponoti
KEGG pathway bhb03430
Organism: Candidatus Blochmanniella camponoti (Prokaryotes > Bacteria > Enterobacteria > Blochmanniella)
Derived from the reference map by orthology, which does not show that the pathway is active here.
Class: Genetic Information Processing > Replication and repair

Genes:
* sbcB (M9394_00655): exodeoxyribonuclease I [K01141; EC 3.1.11.1]
* ligA (M9394_00895): DNA ligase (NAD+) [K01972; EC 6.5.1.2]
* dnaE (M9394_03050): DNA polymerase III subunit alpha [K02337; EC 2.7.7.7]
* dnaN (M9394_01660): DNA polymerase III subunit beta [K02338; EC 2.7.7.7]
* holA (M9394_03180): DNA polymerase III subunit delta [K02340; EC 2.7.7.7]
* dnaQ (M9394_02740): DNA polymerase III subunit epsilon [K02342; EC 2.7.7.7]
* dnaX (M9394_03130): DNA polymerase III subunit gamma/tau [K02343; EC 2.7.7.7]
* ssb (M9394_01725): single-strand DNA-binding protein [K03111]
